mRNA surveillance pathway - Macrosteles quadrilineatus (aster leafhopper)
KEGG pathway mqu03015
Organism: Macrosteles quadrilineatus (aster leafhopper) (Eukaryotes > Animals > Insects > other Insecta)
Genes are placed on KEGG's reference pathway by orthology. The organism may not use every step.
Class: Genetic Information Processing > Translation

The mRNA surveillance pathway is a quality control mechanism that detects and degrades abnormal mRNAs. These pathways include nonsense-mediated mRNA decay (NMD), nonstop mRNA decay (NSD), and no-go decay (NGD). NMD is a mechanism that eliminates mRNAs containing premature translation-termination codons (PTCs). In vertebrates, PTCs trigger efficient NMD when located upstream of an exon junction complex (EJC). Upf3, together with Upf1 and Upf2, may signal the presence of the PTC to the 5'end of the transcript, resulting in decapping and rapid exonucleolytic digestion of the mRNA. In the NSD pathway, which targets mRNAs lacking termination codons, the ribosome is believed to translate through the 3' untranslated region and stall at the end of the poly(A) tail. NSD involves an eRF3-like protein, Ski7p, which is hypothesized to bind the empty A site of the ribosome and recruit the exosome to degrade the mRNA from the 3' end. NGD targets mRNAs with stalls in translation elongation for endonucleolytic cleavage in a process involving the Dom34 and Hbs1 proteins.

Interactions and regulation (reference wiring, genes placed by orthology)
- Cbp80 binds 128990626 [NCBP2] group (128990626 [NCBP2], 128990691 [NCBP2], 128992369 [NCBP2], 128998489 [NCBP2], 128998562 [NCBP2]) and Upf1.
- The complex of Cpsf73 + CPSF2 + CPSF1/128999538 [CPSF1] + 128999499 [CPSF4]/129000888 [CPSF4] binds the complex of Wdr33 + Wdr82 + 128984713 [PPP1C] group (128984713 [PPP1C], 128991897 [PPP1C], 128991987 [PPP1C], 128994156 [PPP1C], 128995806 [PPP1C], 128997962 [PPP1C], 128999263 [PPP1C], 128999643 [PPP1C], 129003936 [PPP1C], 129004635 [PPP1C]) + Ssu72.
- 128985764 [NXF]/128985974 [NXF] binds 128995333 [NXT1_2]/128995360 [NXT1_2].
- 128985915 [SYMPK]/128987036 [SYMPK] binds the complex of CstF50 + 128989773 [CSTF2]/128990158 [CSTF2]/129005948 [CSTF2] + su(f).
- Rbp6/Hrb27C/128985978 [MSI] binds pAbp.
- eRF1/128998494 [ETF1] binds the complex of Upf1 + 128982831 [UPF2]/128986674 [UPF2]/128998515 [UPF2].
- The complex of Upf1 + 128982831 [UPF2]/128986674 [UPF2]/128998515 [UPF2] binds 128999705 [ERF3]/129005045 [ERF3].
- 128999705 [ERF3]/129005045 [ERF3] binds pAbp.
- nonC binds mts group (mts, tws, wdb, Pp2A-29B, 128986567 [PPP2R3], 128991453 [PPP2R3], 128988435 [PPP2R5]) and 128992059 [SMG7].
- nonC activates Upf1 by phosphorylation and binding.
- 128992059 [SMG7] binds Upf1.
- mts group binds Smg6.
- Smg6 binds Upf1.
- HBS1 binds pelo.

Genes
- Cbp80 (129002972): nuclear cap-binding protein subunit 1 [K12882]
- 128990626: nuclear cap-binding protein subunit 2-like [K12883]
- 128990691: nuclear cap-binding protein subunit 2-like [K12883]
- 128992369: nuclear cap-binding protein subunit 2 [K12883]
- 128998489: nuclear cap-binding protein subunit 2-like isoform X1 [K12883]
- 128998562: nuclear cap-binding protein subunit 2-like isoform X1 [K12883]
- 128996734: RNA-binding protein 8A-like [K12876]
- 128996919: RNA-binding protein 8A-like [K12876]
- 128986783: protein mago nashi homolog [K12877]
- 129004949: protein mago nashi homolog [K12877]
- 128982549: eukaryotic initiation factor 4A-III [K13025; EC 5.6.2.7]
- 128991926: histone deacetylase complex subunit SAP18-like [K14324]
- 128992462: histone deacetylase complex subunit SAP18-like [K14324]
- Acn (129000939): apoptotic chromatin condensation inducer in the nucleus isoform X1 [K12875]
- 128986558: THO complex subunit 4-like [K12881]
- 129004945: THO complex subunit 4-like [K12881]
- 128991535: DEAD-box helicase Dbp80-like [K18655; EC 5.6.2.7]
- 128998687: DEAD-box helicase Dbp80-like [K18655; EC 5.6.2.7]
- Gle1 (129004750): mRNA export factor Gle1 isoform X1 [K18723]
- 128985764: nuclear RNA export factor 1-like [K14284]
- 128985974: nuclear RNA export factor 1-like [K14284]
- 128995333: NTF2-related export protein-like [K14285]
- 128995360: NTF2-related export protein-like [K14285]
- 128993068: spliceosome RNA helicase Ddx39b-like [K12812; EC 5.6.2.7]
- Hel25E (129000043): ATP-dependent RNA helicase WM6 [K12812; EC 5.6.2.7]
- 129004212: partner of Y14 and mago-like [K14294]
- 129004395: partner of Y14 and mago-like [K14294]
- 128999387: mRNA-capping enzyme-like [K13917; EC 2.7.7.50, 3.6.1.74]
- 128999794: mRNA-capping enzyme-like [K13917; EC 2.7.7.50, 3.6.1.74]
- Rnmt (129000158): mRNA cap guanine-N7 methyltransferase isoform X1 [K00565; EC 2.1.1.56]
- 128994089: RNA-binding protein cabeza-like [K13098]
- 128994101: RNA-binding protein cabeza-like isoform X1 [K13098]
- 128991146: TAR DNA-binding protein 43-like [K23600]
- Pabp2 (128996326): polyadenylate-binding protein 2-B isoform X1 [K14396]
- 128994609: cleavage and polyadenylation specificity factor subunit 5-like isoform X1 [K14397]
- 129005753: cleavage and polyadenylation specificity factor subunit 5-like isoform X1 [K14397]
- 128999636: poly(A) polymerase type 3-like [K14376; EC 2.7.7.19]
- 129000113: poly(A) polymerase type 3-like [K14376; EC 2.7.7.19]
- cbc (128996596): protein CLP1 homolog [K14399; EC 2.7.1.78]
- 128999538: cleavage and polyadenylation specificity factor subunit 1-like [K14401]
- CPSF1 (129000205): cleavage and polyadenylation specificity factor subunit 1 [K14401]
- CPSF2 (128987427): probable cleavage and polyadenylation specificity factor subunit 2 [K14402]
- Cpsf73 (128996332): cleavage and polyadenylation specificity factor 73 [K14403; EC 3.1.27.-]
- 128999499: cleavage and polyadenylation specificity factor subunit 4-like [K14404]
- 129000888: cleavage and polyadenylation specificity factor subunit 4-like [K14404]
- Wdr33 (129000549): pre-mRNA 3' end processing protein WDR33 [K15542]
- Wdr82 (128999662): WD repeat-containing protein 82 [K14962]
- 128984713: serine/threonine-protein phosphatase PP1-beta catalytic subunit [K06269; EC 3.1.3.16]
- 128991897: serine/threonine-protein phosphatase alpha-2 isoform-like [K06269; EC 3.1.3.16]
- 128991987: serine/threonine-protein phosphatase alpha-2 isoform-like [K06269; EC 3.1.3.16]
- 128994156: serine/threonine-protein phosphatase alpha-2 isoform-like [K06269; EC 3.1.3.16]
- 128995806: serine/threonine-protein phosphatase alpha-3 isoform-like [K06269; EC 3.1.3.16]
- 128997962: serine/threonine-protein phosphatase alpha-2 isoform [K06269; EC 3.1.3.16]
- 128999263: serine/threonine-protein phosphatase alpha-2 isoform-like [K06269; EC 3.1.3.16]
- 128999643: serine/threonine-protein phosphatase alpha-2 isoform-like [K06269; EC 3.1.3.16]
- 129003936: serine/threonine-protein phosphatase alpha-3 isoform-like [K06269; EC 3.1.3.16]
- 129004635: serine/threonine-protein phosphatase alpha-2 isoform-like [K06269; EC 3.1.3.16]
- Ssu72 (128992255): RNA polymerase II subunit [K15544; EC 3.1.3.16]
- CstF50 (128993227): cleavage stimulation factor subunit 1 [K14406]
- 128989773: cleavage stimulation factor subunit 2-like [K14407]
- 128990158: cleavage stimulation factor subunit 2-like [K14407]
- 129005948: cleavage stimulation factor subunit 2-like [K14407]
- su(f) (129004589): cleavage stimulation factor subunit 3 isoform X1 [K14408]
- 128985915: symplekin-like [K06100]
- 128987036: symplekin-like [K06100]
- 128985978: RNA-binding protein Musashi homolog 2-like isoform X1 [K14411]
- Rbp6 (128986010): RNA-binding protein Musashi homolog Rbp6 isoform X1 [K14411]
- Hrb27C (129002070): heterogeneous nuclear ribonucleoprotein 27C isoform X1 [K14411]
- pAbp (128988921): polyadenylate-binding protein 4-like [K13126]
- eRF1 (128985575): eukaryotic peptide chain release factor subunit 1 isoform X1 [K03265]
- 128998494: eukaryotic peptide chain release factor subunit 1-like [K03265]
- 128999705: eukaryotic peptide chain release factor GTP-binding subunit ERF3A-like [K03267]
- 129005045: eukaryotic peptide chain release factor GTP-binding subunit ERF3A-like [K03267]
- Upf1 (129002764): regulator of nonsense transcripts 1 homolog [K14326; EC 5.6.2.5, 5.6.2.3]
- 128982831: regulator of nonsense transcripts 2-like isoform X1 [K14327]
- 128986674: regulator of nonsense transcripts 2-like [K14327]
- 128998515: regulator of nonsense transcripts 2-like isoform X1 [K14327]
- nonC (129003981): serine/threonine-protein kinase SMG1 [K08873; EC 2.7.11.1]
- 128992059: nonsense-mediated mRNA decay factor SMG7-like [K14409]
- Smg6 (129005913): telomerase-binding protein EST1A isoform X1 [K11124; EC 3.1.-.-]
- mts (128990968): serine/threonine-protein phosphatase 2A catalytic subunit alpha isoform [K04382; EC 3.1.3.16]
- Pp2A-29B (128985757): serine/threonine-protein phosphatase 2A 65 kDa regulatory subunit [K03456]
- tws (129003419): protein phosphatase PP2A 55 kDa regulatory subunit isoform X1 [K04354]
- 128986567: serine/threonine-protein phosphatase 2A regulatory subunit B'' subunit gamma-like isoform X1 [K11583]
- 128991453: uncharacterized protein LOC128991453 isoform X1 [K11583]
- wdb (128985375): serine/threonine-protein phosphatase 2A 56 kDa regulatory subunit alpha isoform [K11584]
- 128988435: serine/threonine-protein phosphatase 2A 56 kDa regulatory subunit gamma isoform-like isoform X1 [K11584]
- HBS1 (128993983): protein HBS1 [K14416]
- pelo (129005404): protein pelota [K06965]
